A KEGG organism pathway
Organism: Streptomyces noursei ZPM (Prokaryotes > Bacteria > Actinomycetota > Streptomyces)
Genes are placed on KEGG's reference pathway by orthology. The organism may not use every step.

Reaction sequence 1:
1. 3-Phospho-D-glycerate => 3-Phosphonooxypyruvate. 3-Phospho-D-glycerate + NAD+ <=> 3-Phosphonooxypyruvate + NADH + H+ (R01513, EC 1.1.1.95). Catalysed by D-3-phosphoglycerate dehydrogenase / 2-oxoglutarate reductase: SAZ_29825, SAZ_35855.
2. 3-Phosphonooxypyruvate => O-Phospho-L-serine. O-Phospho-L-serine + 2-Oxoglutarate <=> 3-Phosphonooxypyruvate + L-Glutamate (R04173, EC 2.6.1.52). Catalysed by phosphoserine aminotransferase: SAZ_25895.
3. O-Phospho-L-serine => L-Serine. O-Phospho-L-serine + H2O <=> L-Serine + Orthophosphate (R00582, EC 3.1.3.3). Catalysed by phosphoserine phosphatase: SAZ_12895, SAZ_22665.

Reaction sequence 2 (genes listed for only part of it):
1. Glycine => L-Serine. 5,10-Methylenetetrahydrofolate + Glycine + H2O <=> Tetrahydrofolate + L-Serine (R00945, EC 2.1.2.1). Catalysed by glycine hydroxymethyltransferase: SAZ_26850, SAZ_28985, SAZ_29575.
2. L-Serine => Hydroxypyruvate. L-Serine + Glyoxylate <=> Hydroxypyruvate + Glycine (R00588, EC 2.6.1.45). Catalysed by alanine-glyoxylate transaminase / serine-glyoxylate transaminase / serine-pyruvate transaminase: SAZ_01595.
3. Hydroxypyruvate => D-Glycerate. Reaction R01388. No gene is listed for this step.
4. D-Glycerate => 2-Phospho-D-glycerate. Reaction R08572. No gene is listed for this step.
5. 2-Phospho-D-glycerate <=> Phosphoenolpyruvate. 2-Phospho-D-glycerate <=> Phosphoenolpyruvate + H2O (R00658, EC 4.2.1.11). Catalysed by enolase 1/2/3: eno (SAZ_09990), eno (SAZ_18830).
6. Phosphoenolpyruvate => Oxaloacetate. Orthophosphate + Oxaloacetate <=> H2O + Phosphoenolpyruvate + CO2 (R00345, EC 4.1.1.31). Catalysed by phosphoenolpyruvate carboxylase: SAZ_18990.
7. Oxaloacetate => (S)-Malate. (S)-Malate + NAD+ <=> Oxaloacetate + NADH + H+ (R00342, EC 1.1.1.37). Catalysed by malate dehydrogenase: SAZ_26715.
8. (S)-Malate => L-Malyl-CoA. Reaction R01256. No gene is listed for this step.
9. L-Malyl-CoA => Glyoxylate. L-Malyl-CoA <=> Acetyl-CoA + Glyoxylate (R00473, EC 4.1.3.24). Catalysed by malyl-CoA/(S)-citramalyl-CoA lyase: SAZ_21750.
10. Glyoxylate => Glycine. Reaction R00588 (SAZ_01595), as in step 2 of reaction sequence 2.

Reaction sequence 3:
1. 5-Amino-6-(1-D-ribitylamino)uracil => 5-Amino-5-(4-hydroxybenzyl)-6-(D-ribitylimino)-5,6-dihydrouracil. 5-Amino-6-(1-D-ribitylamino)uracil + L-Tyrosine + S-Adenosyl-L-methionine <=> 5-Amino-5-(4-hydroxybenzyl)-6-(D-ribitylimino)-5,6-dihydrouracil + Iminoglycine + L-Methionine + 5'-Deoxyadenosine (R12161, EC 2.5.1.147). Catalysed by FO synthase: fbiC (SAZ_19675).
2. 5-Amino-5-(4-hydroxybenzyl)-6-(D-ribitylimino)-5,6-dihydrouracil => 7,8-Didemethyl-8-hydroxy-5-deazariboflavin. 5-Amino-5-(4-hydroxybenzyl)-6-(D-ribitylimino)-5,6-dihydrouracil + S-Adenosyl-L-methionine <=> 7,8-Didemethyl-8-hydroxy-5-deazariboflavin + Ammonia + L-Methionine + 5'-Deoxyadenosine (R12162, EC 4.3.1.32). Catalysed by FO synthase: fbiC.
3. New starting compound: (2S)-2-Phospholactate => (2S)-Lactyl-2-diphospho-5'-guanosine. (2S)-2-Phospholactate + GTP <=> (2S)-Lactyl-2-diphospho-5'-guanosine + Diphosphate (R09397, EC 2.7.7.68). Catalysed by 2-phospho-L-lactate/phosphoenolpyruvate guanylyltransferase: SAZ_30090.
4. (2S)-Lactyl-2-diphospho-5'-guanosine + 7,8-Didemethyl-8-hydroxy-5-deazariboflavin => Coenzyme F420-0. 7,8-Didemethyl-8-hydroxy-5-deazariboflavin + (2S)-Lactyl-2-diphospho-5'-guanosine <=> Coenzyme F420-0 + GMP (R09398, EC 2.7.8.28). Catalysed by LPPG:FO 2-phospho-L-lactate transferase: SAZ_18450.
5. Coenzyme F420-0 => Coenzyme F420-1. Coenzyme F420-0 + GTP + L-Glutamate <=> Coenzyme F420-1 + GDP + Orthophosphate (R09399, EC 6.3.2.31). Catalysed by dehydro coenzyme F420 reductase / coenzyme F420-0:L-glutamate ligase / coenzyme F420-1:gamma-L-glutamate ligase: SAZ_18455.
6. Coenzyme F420-1 => Coenzyme F420. Coenzyme F420-1 + GTP + L-Glutamate <=> Coenzyme F420 + GDP + Orthophosphate (R09400, EC 6.3.2.34). Catalysed by dehydro coenzyme F420 reductase / coenzyme F420-0:L-glutamate ligase / coenzyme F420-1:gamma-L-glutamate ligase: SAZ_18455.

Reaction sequence 4 (genes listed for only part of it):
1. D-Ribulose 5-phosphate + Formaldehyde => D-arabino-Hex-3-ulose 6-phosphate. Reaction R05338. No gene is listed for this step.
2. D-arabino-Hex-3-ulose 6-phosphate => D-Fructose 6-phosphate. Reaction R05339. No gene is listed for this step.
3. D-Fructose 6-phosphate => D-Fructose 1,6-bisphosphate. ATP + D-Fructose 6-phosphate <=> ADP + D-Fructose 1,6-bisphosphate (R00756, EC 2.7.1.11). Catalysed by ATP-dependent phosphofructokinase / diphosphate-dependent phosphofructokinase: SAZ_14340, SAZ_29375, SAZ_37765.
4. D-Fructose 1,6-bisphosphate <=> D-Glyceraldehyde 3-phosphate. D-Fructose 1,6-bisphosphate <=> Glycerone phosphate + D-Glyceraldehyde 3-phosphate (R01068, EC 4.1.2.13). Catalysed by fructose-bisphosphate aldolase, class II: SAZ_21395, SAZ_34950.

Further reactions:
* 5,10-Methylenetetrahydromethanopterin => 5-Methyl-5,6,7,8-tetrahydromethanopterin. 5,10-Methylenetetrahydromethanopterin + Reduced coenzyme F420 <=> 5-Methyl-5,6,7,8-tetrahydromethanopterin + Coenzyme F420 (R04464, EC 1.5.98.2). Catalysed by 5,10-methylenetetrahydromethanopterin reductase: SAZ_34125.
* Acetate <=> Acetyl phosphate. ATP + Acetate <=> ADP + Acetyl phosphate (R00315, EC 2.7.2.1). Catalysed by acetate kinase: SAZ_29365.
* Acetyl phosphate <=> Acetyl-CoA. Acetyl-CoA + Orthophosphate <=> CoA + Acetyl phosphate (R00230, EC 2.3.1.8). Catalysed by phosphate acetyltransferase: SAZ_29370.
* Acetate <=> Acetyl-CoA. ATP + Acetate + CoA <=> AMP + Diphosphate + Acetyl-CoA (R00235, EC 6.2.1.1). Catalysed by acetyl-CoA synthetase: SAZ_06450, SAZ_24040.
* D-Glyceraldehyde 3-phosphate => (5-Formylfuran-3-yl)methyl phosphate. (5-Formylfuran-3-yl)methyl phosphate + Orthophosphate + 2 H2O <=> 2 D-Glyceraldehyde 3-phosphate (R10935, EC 4.2.3.153). Catalysed by (5-formylfuran-3-yl)methyl phosphate synthase: SAZ_02200.
* (2R)-O-Phospho-3-sulfolactate => (2R)-3-Sulfolactate. (2R)-O-Phospho-3-sulfolactate + H2O <=> (2R)-3-Sulfolactate + Orthophosphate (R05789, EC 3.1.3.71). Catalysed by 2-phosphosulfolactate phosphatase: SAZ_39580.
* (2R)-3-Sulfolactate => 3-Sulfopyruvate. (2R)-3-Sulfolactate + NAD+ <=> 3-Sulfopyruvate + NADH + H+ (R07136, EC 1.1.1.37). Catalysed by malate dehydrogenase: SAZ_26715.
* D-Fructose 1,6-bisphosphate => D-Fructose 6-phosphate. D-Fructose 1,6-bisphosphate + H2O <=> D-Fructose 6-phosphate + Orthophosphate (R00762, EC 3.1.3.11). Catalysed by fructose-1,6-bisphosphatase II: glpX (SAZ_27740).
* L-Serine => 5,10-Methylenetetrahydromethanopterin. L-Serine + 5,6,7,8-Tetrahydromethanopterin <=> 5,10-Methylenetetrahydromethanopterin + Glycine + H2O (R09099, EC 2.1.2.1). Catalysed by glycine hydroxymethyltransferase: SAZ_26850, SAZ_28985, SAZ_29575.
* 2-Phospho-D-glycerate <=> 3-Phospho-D-glycerate (R01518, EC 5.4.2.11). Catalysed by 2,3-bisphosphoglycerate-dependent phosphoglycerate mutase: gpmA (SAZ_25245).
* Phosphoenolpyruvate => Enolpyruvoyl-2-diphospho-5'-guanosine. Phosphoenolpyruvate + GTP <=> Enolpyruvoyl-2-diphospho-5'-guanosine + Diphosphate (R12646, EC 2.7.7.105). Catalysed by 2-phospho-L-lactate/phosphoenolpyruvate guanylyltransferase: SAZ_30090.
* Enolpyruvoyl-2-diphospho-5'-guanosine + 7,8-Didemethyl-8-hydroxy-5-deazariboflavin => Dehydro coenzyme F420-0. Enolpyruvoyl-2-diphospho-5'-guanosine + 7,8-Didemethyl-8-hydroxy-5-deazariboflavin <=> GMP + Dehydro coenzyme F420-0 (R12648, EC 2.7.8.28). Catalysed by LPPG:FO 2-phospho-L-lactate transferase: SAZ_18450.
* Dehydro coenzyme F420-0 => Coenzyme F420-0. Coenzyme F420-0 + FMN <=> Dehydro coenzyme F420-0 + Reduced FMN (R12720, EC 1.3.8.17). Catalysed by dehydro coenzyme F420 reductase / coenzyme F420-0:L-glutamate ligase / coenzyme F420-1:gamma-L-glutamate ligase: SAZ_18455.
* Formate => CO2. Formate + NAD+ <=> H+ + CO2 + NADH (R00519, EC 1.17.1.9). Catalysed by formate dehydrogenase subunit gamma: SAZ_41180.
* Coenzyme F420 => Reduced coenzyme F420. Coenzyme F420 + Hydrogen <=> Reduced coenzyme F420 (R03025, EC 1.12.98.1). Catalysed by coenzyme F420 hydrogenase subunit beta: SAZ_02480.
* S-(Hydroxymethyl)glutathione => S-Formylglutathione. S-(Hydroxymethyl)glutathione + NAD+ <=> S-Formylglutathione + NADH + H+ (R06983, EC 1.1.1.284). Catalysed by S-(hydroxymethyl)glutathione dehydrogenase / alcohol dehydrogenase: SAZ_11640, SAZ_15300.

Compounds on the reference map, across all species:
CO2; Pyruvate; Acetyl-CoA; Acetate; Oxaloacetate; Glycine; Glyoxylate; Formate; L-Serine; Formaldehyde; Phosphoenolpyruvate; L-Tyrosine; D-Fructose 6-phosphate; Tetrahydrofolate; Glycerone phosphate; D-Glyceraldehyde 3-phosphate; Methanol; 5,10-Methylenetetrahydrofolate; (S)-Malate; Hydroxypyruvate; Glycerone; 3-Phospho-D-glycerate; D-Ribulose 5-phosphate; Methylamine; Acetyl phosphate; D-Xylulose 5-phosphate; CO; D-Glycerate; 2-Oxoadipate; D-Fructose 1,6-bisphosphate; Tyramine; Dimethylamine; Trimethylamine; Sulfoacetaldehyde; 2-Phospho-D-glycerate; Methanofuran; Coenzyme F420; Formylmethanofuran; O-Phospho-L-serine; S-Formylglutathione; N-Methyl-L-glutamate; Reduced coenzyme F420; Trimethylamine N-oxide; 5,6,7,8-Tetrahydromethanopterin; 5-Formyl-5,6,7,8-tetrahydromethanopterin; Methane; 3-Phosphonooxypyruvate; Coenzyme M; 2-(Methylthio)ethanesulfonate; 5,10-Methenyltetrahydromethanopterin; L-Malyl-CoA; 5,10-Methylenetetrahydromethanopterin; 5-Methyl-5,6,7,8-tetrahydromethanopterin; Coenzyme B; 5-Amino-6-(1-D-ribitylamino)uracil; Coenzyme M 7-mercaptoheptanoylthreonine-phosphate heterodisulfide; 3-Sulfopyruvate; D-arabino-Hex-3-ulose 6-phosphate; (2R)-O-Phospho-3-sulfolactate; (2R)-3-Sulfolactate; S-(Hydroxymethyl)glutathione; (R)-(Homo)2-citrate; 2-Oxopimelate; 2-Oxosuberate; 7-Oxoheptanoic acid; 7-Mercaptoheptanoic acid; 7-Mercaptoheptanoylthreonine; (-)-threo-Iso(homo)2-citrate; (R)-(Homo)3-citrate; (-)-threo-Iso(homo)3-citrate; 5-Methyl-H4SPT; Tetrahydrosarcinapterin; Coenzyme F420-3; Coenzyme F420-1; Coenzyme F420-0; 7,8-Didemethyl-8-hydroxy-5-deazariboflavin; (2S)-Lactyl-2-diphospho-5'-guanosine; (2S)-2-Phospholactate; cis-(Homo)2-aconitate; cis-(Homo)3-aconitate; gamma-Glutamyltyramine; (5-Formylfuran-3-yl)methyl phosphate; [5-(Aminomethyl)furan-3-yl]methyl phosphate; [5-(Aminomethyl)furan-3-yl]methyl diphosphate; (4-{4-[2-(gamma-L-Glutamylamino)ethyl]phenoxymethyl}furan-2-yl)methanamine; 5-Amino-5-(4-hydroxybenzyl)-6-(D-ribitylimino)-5,6-dihydrouracil; Dehydro coenzyme F420-0; Enolpyruvoyl-2-diphospho-5'-guanosine

This pathway is Methane metabolism - Streptomyces noursei ZPM.
KEGG pathway sall00680
Class: Metabolism > Energy metabolism

Methane is metabolized principally by methanotrophs and methanogens in the global carbon cycle. Methanotrophs consume methane as the only source of carbon, while methanogens produce methane as a metabolic byproduct. Methylotrophs, which are microorganisms that can obtain energy for growth by oxidizing one-carbon compounds, such as methanol and methane, are situated between methanotrophs and methanogens. Methanogens can obtain energy for growth by converting a limited number of substrates to methane under anaerobic conditions. Three types of methanogenic pathways are known: CO2 to methane, methanol to methane, and acetate to methane. Methanogens use 2-mercaptoethanesulfonate (CoM; coenzyme M) as the terminal methyl carrier in methanogenesis and have four enzymes for CoM biosynthesis. Coenzyme B-Coenzyme M heterodisulfide reductase (Hdr), requiring for the final reaction steps of methanogenic pathway, is divided into two types: cytoplasmic HdrABC in most methanogens and membrane-bound HdrED in Methanosarcina species. In methanotrophs and methyltrophs methane is oxidized to form formaldehyde, which is at the diverging point for further oxidation to CO2 for energy source and assimilation for biosynthesis. There are three pathways that convert formaldehyde to C2 or C3 compounds: serine pathway, ribulose monophosphate pathway, and xylulose monophosphate pathway. The first two pathways are found in prokaryotes and the third is found in yeast. As a special case of methylotrophs, various amines can be used as carbon sources in trimethylamine metabolism.

Modules complete in this genome:
* Serine biosynthesis, glycerate-3P => serine (M00020)

Related pathways:
* Glycolysis / Gluconeogenesis; Pentose phosphate pathway; Glycine, serine and threonine metabolism; Lysine biosynthesis; Glyoxylate and dicarboxylate metabolism; Other carbon fixation pathways; Riboflavin metabolism; Folate biosynthesis; Nitrogen metabolism; Sulfur metabolism
